Cobalamin transport and metabolism - Candidatus Solibacter usitatus
KEGG pathway sus04980
Organism: Candidatus Solibacter usitatus (Prokaryotes > Bacteria > Acidobacteriota > Solibacter)
Derived from the reference map by orthology, which does not show that the pathway is active here.
Class: Organismal Systems > Digestive system

Interactions and regulation (reference wiring, genes placed by orthology):
- Acid_0123 [MMAB] activates Cob(II)alamin by binding.
- Cobamide coenzyme activates Acid_6955 [MUT]/Acid_6956 [MUT].
- Cobamide coenzyme binds Acid_6954 [MMAA]/Acid_7059 [MMAA].
- Acid_6954 [MMAA]/Acid_7059 [MMAA] binds Acid_6955 [MUT]/Acid_6956 [MUT].

Genes:
- Acid_0123: ATP:cob(I)alamin adenosyltransferase [K00798; EC 2.5.1.17]
- Acid_6954: LAO/AO transport system ATPase [K07588; EC 3.6.5.-]
- Acid_7059: LAO/AO transport system ATPase [K07588; EC 3.6.5.-]
- Acid_6955: methylmalonyl-CoA mutase [K01847; EC 5.4.99.2]
- Acid_6956: Methylmalonyl-CoA mutase [K01847; EC 5.4.99.2]
- Acid_2673: homocysteine S-methyltransferase [K00548; EC 2.1.1.13]
- Acid_4184: methionine synthase (B12-dependent) [K00548; EC 2.1.1.13]
